Upstream protein: Strip1
Organism: Rattus norvegicus (translated from human by orthology)
Modification: phosphorylation
Evidence: text mining, prediction, high-throughput screens or automatic expansion of pathway diagrams; not curated as such by hand; the effect may be indirect

Proteins and sites reported downstream:
- Stk3: Thr180 [REACH; PMID 29063833]